Pathway: Quorum sensing - Streptococcus canis
KEGG pathway scai02024
Organism: Streptococcus canis (Prokaryotes > Bacteria > Bacilli > Streptococcus)
Genes are placed on KEGG's reference pathway by orthology. The organism may not use every step.
Class: Cellular Processes > Cellular community - prokaryotes

Interactions and regulation (reference wiring, genes placed by orthology):
Key: -> activation, -| inhibition, => induced expression, =| repressed expression, --- binding, -+- dissociation, ..> indirect effect, -/- lost interaction, ... state change.
fasB/fasC/NCTC12191_01154 [agrC] -> fasA (phosphorylation)
fasA => fasA; fasB/fasC/NCTC12191_01154 [agrC]
Oxygen -> ciaH
ciaH -> arlR (phosphorylation)
NCTC12191_00529 [comR] => comX1_1/comX1_2
luxS is linked to R-THMF (relation type not given)

Genes:
luxS (NCTC12191_01111): S-ribosylhomocysteinase [K07173; EC 4.4.1.21]
pabA (NCTC12191_00325): anthranilate synthase component II [K01658; EC 4.1.3.27]
kdpE (NCTC12191_00349): osmosensitive K+ channel response regulator [K07667]
fasB (NCTC12191_00816): sensory transduction protein kinase [K07706; EC 2.7.13.3]
fasC (NCTC12191_00817): sensory transduction protein kinase [K07706; EC 2.7.13.3]
NCTC12191_01154: histidine kinase [K07706; EC 2.7.13.3]
fasA (NCTC12191_00818): response regulator [K07707]
slo (NCTC12191_01454): streptolysin O [K11031]
ciaH (NCTC12191_01715): sensor protein CiaH [K14982; EC 2.7.13.3]
arlR (NCTC12191_01716): putative response regulator [K14983]
oppA_1 (NCTC12191_00204): Oligopeptide-binding protein oppA [K15580]
oppA_2 (NCTC12191_00858): oligopeptide-binding protein [K15580]
oppB_1 (NCTC12191_00203): oligopeptide transport system permease [K15581]
oppB_2 (NCTC12191_00859): oligopeptide transport system permease [K15581]
oppC_1 (NCTC12191_00202): oligopeptide permease [K15582]
oppC_2 (NCTC12191_00860): oligopeptide transport system permease [K15582]
oppD_1 (NCTC12191_00201): oligopeptide transport ATP-binding protein [K15583]
oppD_2 (NCTC12191_00861): Oligopeptide transport ATP-binding protein oppD [K15583]
oppF_1 (NCTC12191_00200): oligopeptide ABC transporter ATP-binding protein [K10823]
oppF_2 (NCTC12191_00862): oligopeptide transport ATP-binding protein [K10823]
NCTC12191_00529: helix-turn-helix family protein [K20342]
comX1_1 (NCTC12191_00190): competence protein [K12296]
comX1_2 (NCTC12191_00238): competence protein [K12296]
NCTC12191_00047: transcriptional regulator [K20373]
lacD1_1 (NCTC12191_01061): tagatose 1,6-diphosphate aldolase [K01635; EC 4.1.2.40]
lacD2 (NCTC12191_01619): Tagatose 1,6-diphosphate aldolase [K01635; EC 4.1.2.40]
lacD1_2 (NCTC12191_01959): tagatose 1,6-diphosphate aldolase [K01635; EC 4.1.2.40]
yidC (NCTC12191_00152): OxaA-like protein [K03217]
oxaA1 (NCTC12191_00822): membrane protein oxaA 1 precursor [K03217]
secE (NCTC12191_00763): preprotein translocase subunit [K03073]
secG (NCTC12191_00040): preprotein translocase subunit [K03075]
secY (NCTC12191_00496): preprotein translocase subunit [K03076]
yajC (NCTC12191_00304): preprotein translocase subunit [K03210]
secA (NCTC12191_00974): translocase [K03070; EC 7.4.2.8]
ftsY (NCTC12191_02046): signal recognition particle-docking protein FtsY [K03110]
ffh (NCTC12191_01587): signal recognition particle protein [K03106; EC 3.6.5.4]
